Organism: Solanum tuberosum
Source: MapMan bin assignment (PLAZA 5.0)

Genes assigned to this bin (1):
- LOC102580720 (porphobilinogen deaminase, chloroplastic)

MapMan bin: Coenzyme metabolism > tetrapyrrol biosynthesis > uroporphyrinogen III formation > porphobilinogen deaminase
Identifier: 7.12.2.2
Parent bin: Coenzyme metabolism > tetrapyrrol biosynthesis > uroporphyrinogen III formation
